Organism: Arabidopsis thaliana
Source: MapMan bin assignment (MapMan store resource 532)

Synthase complex (34):
AT1G16860, AT1G44120, AT1G45688, AT1G77460, AT1G78880, AT2G41770, AT3G09570, AT3G57420, AT5G06970, AT5G42090, AT5G42860, Cand6, Cand7, CESA1, CESA10, CESA2, CESA4, CESA5, CESA6, CESA9, CEV1, CSI1, FRA1, GH9A1, GH9A3,
IRX1, IRX3, KICP-02, KLCR1, KLCR2, KLCR3, KOR2, TED6, TED7

Network assembly (16):
- COBL2 (COBRA-like protein 2 precursor)
- CTL2 (chitinase-like protein)
- IRX6 (COBRA-like extracellular glycosyl-phosphatidyl inositol-anchored protein family)
- COBL7 (COBRA-like protein-7 precursor)
- COBL5 (COBRA-like protein 5 precursor)
- SHV2 (COBRA-like extracellular glycosyl-phosphatidyl inositol-anchored protein family)
- POM1 (Chitinase family protein)
- COBL8 (COBRA-like protein 8 precursor)
- KOB1 (elongation defective 1 protein / ELD1 protein)
- COB (COBRA-like extracellular glycosyl-phosphatidyl inositol-anchored protein family)
- COBL11 (COBRA-like protein 11 precursor)
- COBL10 (COBRA-like protein 10 precursor)
- COBL1 (COBRA-like protein 1 precursor)
- COBL6 (COBRA-like protein 6 precursor)
- AT3G57200 (glycosyltransferase-like protein)
- AT2G41451 (glycosyltransferase-like protein)

Modification (9):
CEL2, CEL3, CEL5, GH9B1, GH9B13, GH9B6, GH9C1, GH9C2, GH9C3

MapMan bin: Cell wall organisation > cellulose
Identifier: 21.1
Parent bin: Cell wall organisation
Child terms with annotated genes: Cell wall organisation > cellulose > cellulose synthase complex (CSC) (34); Cell wall organisation > cellulose > cellulose-hemicellulose network assembly (16); Cell wall organisation > cellulose > cellulose modification (9)
